Organism: Flavimobilis marinus. Proteins placed by automatic annotation (unreviewed entries).

Sub-pathway: CoA from (R)-pantothenate
Step 1 of 5: pantothenate kinase (EC 2.7.1.33). Genes: coaA (SAMN04488035_0454, A0A1I2D9L6)
  (R)-pantothenate + ATP = (R)-4'-phosphopantothenate + ADP + H(+) [RHEA:16373]
Step 3 of 5: phosphopantothenoylcysteine decarboxylase (EC 4.1.1.36); phosphopantothenate--cysteine ligase (CTP) (EC 6.3.2.5). Genes: coaBC (SAMN04488035_1255, A0A1I2FE19)
  N-[(R)-4-phosphopantothenoyl]-L-cysteine + H(+) = (R)-4'-phosphopantetheine + CO2 [RHEA:16793]
  (R)-4'-phosphopantothenate + L-cysteine + CTP = N-[(R)-4-phosphopantothenoyl]-L-cysteine + CMP + diphosphate + H(+) [RHEA:19397]
Step 4 of 5: pantetheine-phosphate adenylyltransferase (EC 2.7.7.3). Genes: coaD (SAMN04488035_1685, A0A1I2G238)
  (R)-4'-phosphopantetheine + ATP + H(+) = 3'-dephospho-CoA + diphosphate [RHEA:19801]
Step 5 of 5: dephospho-CoA kinase (EC 2.7.1.24). Genes: coaE (SAMN04488035_1137, A0A1I2F6G6)
  3'-dephospho-CoA + ATP = ADP + CoA + H(+) [RHEA:18245]

Pathway: coenzyme A biosynthesis (cofactor biosynthesis) in Flavimobilis marinus.
